A KEGG organism pathway
Organism: Sphingomonas hengshuiensis (Prokaryotes > Bacteria > Alphaproteobacteria > Sphingomonas)
Derived from the reference map by orthology, which does not show that the pathway is active here.

Reaction sequence 1
(1) GTP => (8S)-3',8-Cyclo-7,8-dihydroguanosine 5'-triphosphate. GTP + S-Adenosyl-L-methionine + Reduced acceptor <=> (8S)-3',8-Cyclo-7,8-dihydroguanosine 5'-triphosphate + 5'-Deoxyadenosine + L-Methionine + Acceptor (R09394, EC 4.1.99.22). Catalysed by GTP 3',8-cyclase: TS85_08675.
(2) (8S)-3',8-Cyclo-7,8-dihydroguanosine 5'-triphosphate => Precursor Z. (8S)-3',8-Cyclo-7,8-dihydroguanosine 5'-triphosphate + H2O <=> Precursor Z + Diphosphate (R11372, EC 4.6.1.17). Catalysed by cyclic pyranopterin monophosphate synthase: moaC (TS85_09855).
(3) Precursor Z => Molybdopterin. Precursor Z + 2 Thiocarboxy-[sulfur-carrier protein] <=> Molybdopterin + 2 Sulfur-carrier protein (R09395, EC 2.8.1.12). Catalysed by molybdopterin synthase catalytic subunit: TS85_14020.
(4) Molybdopterin => Adenylated molybdopterin. ATP + Molybdopterin <=> Diphosphate + Adenylated molybdopterin (R09726, EC 2.7.7.75). Catalysed by molybdopterin adenylyltransferase: TS85_06085.
(5) Adenylated molybdopterin => Molybdoenzyme molybdenum cofactor. Adenylated molybdopterin + Molybdate <=> Molybdoenzyme molybdenum cofactor + AMP + H2O (R09735, EC 2.10.1.1). Catalysed by molybdopterin molybdotransferase: TS85_07635, TS85_08580.

Reaction sequence 2 (genes listed for only part of it)
(1) GTP => Formamidopyrimidine nucleoside triphosphate. GTP + H2O <=> Formamidopyrimidine nucleoside triphosphate (R00428, EC 3.5.4.16). Catalysed by GTP cyclohydrolase IA: TS85_11935.
(2) Formamidopyrimidine nucleoside triphosphate => 2,5-Diaminopyrimidine nucleoside triphosphate. Formamidopyrimidine nucleoside triphosphate + H2O <=> 2,5-Diaminopyrimidine nucleoside triphosphate + Formate (R05046, EC 3.5.4.16). Catalysed by GTP cyclohydrolase IA: TS85_11935.
(3) 2,5-Diaminopyrimidine nucleoside triphosphate <=> 2,5-Diamino-6-(5'-triphosphoryl-3',4'-trihydroxy-2'-oxopentyl)-amino-4-oxopyrimidine (R05048, EC 3.5.4.16). Catalysed by GTP cyclohydrolase IA: TS85_11935.
(4) 2,5-Diamino-6-(5'-triphosphoryl-3',4'-trihydroxy-2'-oxopentyl)-amino-4-oxopyrimidine => 7,8-Dihydroneopterin 3'-triphosphate. 7,8-Dihydroneopterin 3'-triphosphate + H2O <=> 2,5-Diamino-6-(5'-triphosphoryl-3',4'-trihydroxy-2'-oxopentyl)-amino-4-oxopyrimidine (R04639, EC 3.5.4.16). Catalysed by GTP cyclohydrolase IA: TS85_11935.
(5) 7,8-Dihydroneopterin 3'-triphosphate => Dihydroneopterin phosphate. Reaction R04638. No gene is listed for this step.
(6) Dihydroneopterin phosphate => 7,8-Dihydroneopterin. Reaction R04621. No gene is listed for this step.
* Alternative to steps 5-6: 7,8-Dihydroneopterin 3'-triphosphate => 7,8-Dihydroneopterin. 7,8-Dihydroneopterin 3'-triphosphate + 3 H2O <=> 7,8-Dihydroneopterin + 3 Orthophosphate (R04620, EC 3.1.3.1). Catalysed by alkaline phosphatase: TS85_01335; alkaline phosphatase D: TS85_05765, TS85_16775.
(7) 7,8-Dihydroneopterin => 6-(Hydroxymethyl)-7,8-dihydropterin. 7,8-Dihydroneopterin <=> Glycolaldehyde + 6-(Hydroxymethyl)-7,8-dihydropterin (R03504, EC 4.1.2.25). Catalysed by 7,8-dihydroneopterin aldolase/epimerase/oxygenase: TS85_11945, TS85_14205.
(8) 6-(Hydroxymethyl)-7,8-dihydropterin => 6-Hydroxymethyl-7,8-dihydropterin diphosphate. Reaction R03503. No gene is listed for this step.
(9) From the product of step 7: 6-(Hydroxymethyl)-7,8-dihydropterin => Dihydropteroate. 6-(Hydroxymethyl)-7,8-dihydropterin + 4-Aminobenzoate <=> Dihydropteroate + H2O (R03066, EC 2.5.1.15). Catalysed by dihydropteroate synthase: TS85_02040.
(10) From the product of step 8: 6-Hydroxymethyl-7,8-dihydropterin diphosphate => Dihydropteroate. 6-Hydroxymethyl-7,8-dihydropterin diphosphate + 4-Aminobenzoate <=> Diphosphate + Dihydropteroate (R03067, EC 2.5.1.15). Catalysed by dihydropteroate synthase: TS85_02040.
(11) Dihydropteroate => Dihydrofolate. ATP + Dihydropteroate + L-Glutamate <=> ADP + Orthophosphate + Dihydrofolate (R02237, EC 6.3.2.12, 6.3.2.17). Catalysed by dihydrofolate synthase / folylpolyglutamate synthase: TS85_06915.
(12) Dihydrofolate <=> Tetrahydrofolate. Tetrahydrofolate + NAD+ <=> Dihydrofolate + NADH + H+ (R00936, EC 1.5.1.3). Catalysed by dihydrofolate reductase: TS85_17910. Alternatively: Tetrahydrofolate + NADP+ <=> Dihydrofolate + NADPH + H+ (R00939, EC 1.5.1.3). Catalysed by dihydrofolate reductase: TS85_17910.

Reaction sequence 3 (genes listed for only part of it)
(1) GTP => Formamidopyrimidine nucleoside triphosphate. Reaction R00428 (TS85_11935), as in step 1 of reaction sequence 2.
(2) Formamidopyrimidine nucleoside triphosphate => 2,5-Diaminopyrimidine nucleoside triphosphate. Reaction R05046 (TS85_11935), as in step 2 of reaction sequence 2.
(3) 2,5-Diaminopyrimidine nucleoside triphosphate => 2,5-Diamino-6-(5'-triphosphoryl-3',4'-trihydroxy-2'-oxopentyl)-amino-4-oxopyrimidine. Reaction R05048 (TS85_11935), as in step 3 of reaction sequence 2.
(4) 2,5-Diamino-6-(5'-triphosphoryl-3',4'-trihydroxy-2'-oxopentyl)-amino-4-oxopyrimidine => 7,8-Dihydroneopterin 3'-triphosphate. Reaction R04639 (TS85_11935), as in step 4 of reaction sequence 2.
(5) 7,8-Dihydroneopterin 3'-triphosphate => 6-Carboxy-5,6,7,8-tetrahydropterin. Reaction R09959. No gene is listed for this step.
(6) 6-Carboxy-5,6,7,8-tetrahydropterin => 7-Carboxy-7-carbaguanine. 6-Carboxy-5,6,7,8-tetrahydropterin <=> 7-Carboxy-7-carbaguanine + Ammonia (R10002, EC 4.3.99.3). Catalysed by 7-carboxy-7-deazaguanine synthase: TS85_02315.
(7) 7-Carboxy-7-carbaguanine => 7-Cyano-7-carbaguanine. 2 ATP + Ammonia + 7-Carboxy-7-carbaguanine <=> 2 AMP + 2 Diphosphate + 7-Cyano-7-carbaguanine (R09978, EC 6.3.4.20). Catalysed by 7-cyano-7-deazaguanine synthase: TS85_02310.
(8) 7-Cyano-7-carbaguanine => 7-Aminomethyl-7-carbaguanine. 7-Aminomethyl-7-carbaguanine + 2 NADP+ <=> 7-Cyano-7-carbaguanine + 2 NADPH + 2 H+ (R07605, EC 1.7.1.13). Catalysed by 7-cyano-7-deazaguanine reductase: TS85_21235.

Further reactions
* GTP => 2,5-Diamino-6-(5-phospho-D-ribosylamino)pyrimidin-4(3H)-one. GTP + 4 H2O <=> Formate + 2,5-Diamino-6-(5-phospho-D-ribosylamino)pyrimidin-4(3H)-one + 2 Orthophosphate (R00425, EC 3.5.4.25). Catalysed by GTP cyclohydrolase II: TS85_20160; 3,4-dihydroxy 2-butanone 4-phosphate synthase / GTP cyclohydrolase II: TS85_04570, TS85_19790.
* 7,8-Dihydroneopterin => 7,8-Dihydroxanthopterin. 7,8-Dihydroneopterin + Oxygen <=> 7,8-Dihydroxanthopterin + Formate + Glycolaldehyde (R11037, EC 1.13.11.81). Catalysed by 7,8-dihydroneopterin aldolase/epimerase/oxygenase: TS85_11945, TS85_14205.
* 7,8-Dihydroneopterin <=> 7,8-Dihydromonapterin (R11073, EC 5.1.99.8). Catalysed by 7,8-dihydroneopterin aldolase/epimerase/oxygenase: TS85_11945, TS85_14205.
* Dihydrofolate <=> Folate. Dihydrofolate + NAD+ <=> Folate + NADH + H+ (R02235, EC 1.5.1.3). Catalysed by dihydrofolate reductase: TS85_17910.
* Folate => Tetrahydrofolate. Tetrahydrofolate + 2 NAD+ <=> Folate + 2 NADH + 2 H+ (R00937, EC 1.5.1.3). Catalysed by dihydrofolate reductase: TS85_17910.
* Tetrahydrofolate <=> THF-L-glutamate. ATP + Tetrahydrofolate + L-Glutamate <=> ADP + Orthophosphate + THF-L-glutamate (R00942, EC 6.3.2.17). Catalysed by dihydrofolate synthase / folylpolyglutamate synthase: TS85_06915.
* Folate => Tetrahydrofolate. Tetrahydrofolate + 2 NADP+ <=> Folate + 2 NADPH + 2 H+ (R00940, EC 1.5.1.3). Catalysed by dihydrofolate reductase: TS85_17910.
* Dihydrofolate <=> Folate. Dihydrofolate + NADP+ <=> Folate + NADPH + H+ (R02236, EC 1.5.1.3). Catalysed by dihydrofolate reductase: TS85_17910.
* Tetrahydrobiopterin => 4a-Hydroxytetrahydrobiopterin. L-Phenylalanine + Tetrahydrobiopterin + Oxygen <=> L-Tyrosine + 4a-Hydroxytetrahydrobiopterin (R07211, EC 1.14.16.1). Catalysed by phenylalanine-4-hydroxylase: TS85_12360.
* 4a-Hydroxytetrahydrobiopterin => Dihydrobiopterin. 4a-Hydroxytetrahydrobiopterin <=> Dihydrobiopterin + H2O (R04734, EC 4.2.1.96). Catalysed by 4a-hydroxytetrahydrobiopterin dehydratase: TS85_16910.
* 7,8-Dihydrobiopterin => Tetrahydrobiopterin. Tetrahydrobiopterin + NADP+ <=> 7,8-Dihydrobiopterin + NADPH + H+ (R11765, EC 1.5.1.3). Catalysed by dihydrofolate reductase: TS85_17910.
* Molybdoenzyme molybdenum cofactor => Guanylyl molybdenum cofactor. Molybdoenzyme molybdenum cofactor + GTP <=> Guanylyl molybdenum cofactor + Diphosphate (R11581, EC 2.7.7.77). Catalysed by molybdenum cofactor guanylyltransferase: TS85_07640.
* Molybdoenzyme molybdenum cofactor => Cytidylyl molybdenum cofactor. Molybdoenzyme molybdenum cofactor + CTP <=> Cytidylyl molybdenum cofactor + Diphosphate (R11582, EC 2.7.7.76). Catalysed by molybdenum cofactor cytidylyltransferase: TS85_21565.
* Chorismate => 4-Amino-4-deoxychorismate. Chorismate + L-Glutamine <=> 4-Amino-4-deoxychorismate + L-Glutamate (R01716, EC 2.6.1.85). Catalysed by para-aminobenzoate synthetase / 4-amino-4-deoxychorismate lyase: TS85_19880.
* 4-Amino-4-deoxychorismate => 4-Aminobenzoate. 4-Amino-4-deoxychorismate <=> 4-Aminobenzoate + Pyruvate (R05553, EC 4.1.3.38). Catalysed by para-aminobenzoate synthetase / 4-amino-4-deoxychorismate lyase: TS85_19880.
* THF-polyglutamate <=> THF-polyglutamate. ATP + THF-polyglutamate(n) + L-Glutamate <=> ADP + Orthophosphate + THF-polyglutamate(n+1) (R04241, EC 6.3.2.17). Catalysed by dihydrofolate synthase / folylpolyglutamate synthase: TS85_06915.

Other genes on the map
* [EC:3.1.3.1]

The pathway described above: Folate biosynthesis - Sphingomonas hengshuiensis
KEGG pathway sphi00790
Class: Metabolism > Metabolism of cofactors and vitamins

Modules complete in this genome
* Molybdenum cofactor biosynthesis, GTP => molybdenum cofactor (M00880)
